Isopentenyl diphosphate biosynthesis via DXP pathway in Candidatus Marinarcus aquaticus

Class: Isoprenoid biosynthesis. Proteins placed by automatic annotation (unreviewed entries).

Sub-pathway: isopentenyl diphosphate from 1-deoxy-D-xylulose 5-phosphate
Step 1 of 6: 1-deoxy-D-xylulose-5-phosphate reductoisomerase (EC 1.1.1.267). Genes: dxr (CRV04_04955, A0A4Q0XQJ6)
  2-C-methyl-D-erythritol 4-phosphate + NADP(+) = 1-deoxy-D-xylulose 5-phosphate + NADPH + H(+) [RHEA:13717]
Step 3 of 6: 4-(cytidine 5'-diphospho)-2-C-methyl-D-erythritol kinase (EC 2.7.1.148). Genes: ispE (CRV04_07955, A0A4Q0XSJ7)
  4-CDP-2-C-methyl-D-erythritol + ATP = 4-CDP-2-C-methyl-D-erythritol 2-phosphate + ADP + H(+) [RHEA:18437]
Step 4 of 6: 2-C-methyl-D-erythritol 2,4-cyclodiphosphate synthase (EC 4.6.1.12); 2-C-methyl-D-erythritol 4-phosphate cytidylyltransferase (EC 2.7.7.60). Genes: ispDF (CRV04_05410, A0A4Q0XRN8)
  4-CDP-2-C-methyl-D-erythritol 2-phosphate = 2-C-methyl-D-erythritol 2,4-cyclic diphosphate + CMP [RHEA:23864]
  2-C-methyl-D-erythritol 4-phosphate + CTP + H(+) = 4-CDP-2-C-methyl-D-erythritol + diphosphate [RHEA:13429]
Step 5 of 6: (E)-4-hydroxy-3-methylbut-2-enyl-diphosphate synthase (flavodoxin) (EC 1.17.7.3). Genes: ispG (CRV04_01190, A0A4Q0XUM6)
  (2E)-4-hydroxy-3-methylbut-2-enyl diphosphate + oxidized [flavodoxin] + H2O + 2 H(+) = 2-C-methyl-D-erythritol 2,4-cyclic diphosphate + reduced [flavodoxin] [RHEA:43604]
Step 6 of 6: 4-hydroxy-3-methylbut-2-enyl diphosphate reductase (EC 1.17.7.4). Genes: ispH (CRV04_07795, A0A4Q0XQ83)
  dimethylallyl diphosphate + 2 oxidized [2Fe-2S]-[ferredoxin] + H2O = (2E)-4-hydroxy-3-methylbut-2-enyl diphosphate + 2 reduced [2Fe-2S]-[ferredoxin] + 2 H(+) [RHEA:24825]
  isopentenyl diphosphate + 2 oxidized [2Fe-2S]-[ferredoxin] + H2O = (2E)-4-hydroxy-3-methylbut-2-enyl diphosphate + 2 reduced [2Fe-2S]-[ferredoxin] + 2 H(+) [RHEA:24488]
